Pathway: Ascorbate and aldarate metabolism - Alicyclobacillus sp. SO9
KEGG pathway alic00053
Organism: Alicyclobacillus sp. SO9 (Prokaryotes > Bacteria > Bacilli > Alicyclobacillus)
Projected from a reference pathway through KEGG orthologs, so not all of it need apply to this organism.
Only part of this genome's gene assignments is listed here.
Class: Metabolism > Carbohydrate metabolism

## Reactions
- L-Xylulose 5-phosphate => L-Ribulose 5-phosphate. L-Ribulose 5-phosphate <=> L-Xylulose 5-phosphate (R03244, EC 5.1.3.22). Catalysed by L-ribulose-5-phosphate 3-epimerase: GI364_09185.
